EMBL GEMs Thermobifida halotolerans YIM 90462: Pentose phosphate pathway
Organism: Thermobifida halotolerans YIM 90462
9 reactions and 9 genes.
The model file names no subsystems; reactions are grouped by the subsystem or pathway that their identifiers have in BiGG, VMH, KEGG or MetaCyc, so a group may be only a fragment of its pathway.

reaction | equation | compartment | EC | gene rule | PMID
EDA: 2-dehydro-3-deoxy-phosphogluconate aldolase | 2-Dehydro-3-deoxy-D-gluconate 6-phosphate → Glyceraldehyde 3-phosphate + Pyruvate | cytosol | 4.1.2.55 | WP_084012541.1 | -
TALA: Transaldolase | Glyceraldehyde 3-phosphate + Sedoheptulose 7-phosphate ⇌ D-Erythrose 4-phosphate + D-Fructose 6-phosphate | cytosol | 2.2.1.2 | WP_068692781.1 | -
TKT2: Transketolase | D-Erythrose 4-phosphate + D-Xylulose 5-phosphate ⇌ D-Fructose 6-phosphate + Glyceraldehyde 3-phosphate | cytosol | 2.2.1.1 | WP_068692782.1 | -
TKT1: Transketolase | Alpha-D-Ribose 5-phosphate + D-Xylulose 5-phosphate ⇌ Glyceraldehyde 3-phosphate + Sedoheptulose 7-phosphate | cytosol | 2.2.1.1 | WP_068692782.1 | -
G6PDH2r: Glucose 6-phosphate dehydrogenase | D-Glucose 6-phosphate + NADP+ ⇌ 6-phospho-D-glucono-1,5-lactone + H+ + NADPH | cytosol | 1.1.1.49 | WP_068692779.1 | -
PGL: 6-phosphogluconolactonase | 6-phospho-D-glucono-1,5-lactone + H2O → 6-Phospho-D-gluconate + H+ | cytosol | 3.1.1.31 | WP_068688582.1 or WP_068692777.1 | -
GND: Phosphogluconate dehydrogenase | 6-Phospho-D-gluconate + NADP+ → CO2 + NADPH + D-Ribulose 5-phosphate | cytosol | 1.1.1.44 | WP_068693559.1 | -
RPE: Ribulose 5-phosphate 3-epimerase | D-Ribulose 5-phosphate ⇌ D-Xylulose 5-phosphate | cytosol | 5.1.3.1 | WP_068689671.1 | -
RPI: Ribose-5-phosphate isomerase | Alpha-D-Ribose 5-phosphate ⇌ D-Ribulose 5-phosphate | cytosol | 5.3.1.6 | WP_068688789.1 | -